MapMan bin: External stimuli response > symbiont > solute transport
Species: Actinidia chinensis
Database: MapMan bin assignment (PLAZA 5.0)
Identifier: 26.10.4
Parent bin: External stimuli response > symbiont
Child terms with annotated genes: External stimuli response > symbiont > solute transport > lipid transporter (STR) (3); External stimuli response > symbiont > solute transport > phosphate transporter (PT4) (3)

External stimuli response > symbiont > solute transport > lipid transporter (STR) (3):
Actinidia11923 Actinidia18888 Actinidia35137

External stimuli response > symbiont > solute transport > phosphate transporter (PT4) (3):
- Actinidia34191
- Actinidia08624
- Actinidia34194
